Pathway: Streptomycin biosynthesis - Taylorella equigenitalis 14/56
KEGG pathway teg00521
Organism: Taylorella equigenitalis 14/56 (Prokaryotes > Bacteria > Betaproteobacteria > Taylorella)
The steps and any description are KEGG's general ones. This genome's genes are matched to them by orthology.
Class: Metabolism > Biosynthesis of other secondary metabolites

Streptomycin is an aminocyclitol-aminoglycoside antibiotic produced by Streptomyces griseus. Streptomycin consists of aminocyclitol (streptidine), 6-deoxyhexose (streptose), and N-methyl-L-glucosamine moieties, which are formed by independent biosynthetic pathways. All of the moieties are derived from D-glucose. The streptidine moiety is synthesized via myo-inositol, which is then oxidized at C-1 and transaminated to give scyllo-inosamine. After phosphorylation, the compound is transamidinated by arginine. The same procedure is repeated at the C-3 position. The streptose moiety is made from D-glucose via a dTDP-glucose pathway. The exact biosynthetic route for the N-methyl-L-glucosamine moiety is unknown, though the biosynthetic gene cluster have been proposed.

## Reactions
* dTDP-glucose => dTDP-4-oxo-6-deoxy-D-glucose. dTDP-glucose <=> dTDP-4-oxo-6-deoxy-D-glucose + H2O (R06513, EC 4.2.1.46). Catalysed by dTDP-glucose 4,6-dehydratase: rfbB (KUK_1075).
* dTDP-4-dehydro-beta-L-rhamnose => dTDP-L-rhamnose. dTDP-L-rhamnose + NADP+ <=> dTDP-4-dehydro-beta-L-rhamnose + NADPH + H+ (R02777, EC 1.1.1.133). Catalysed by dTDP-4-dehydrorhamnose reductase: rmlD (KUK_0001).
* D-Glucose 1-phosphate <=> D-Glucose 6-phosphate (R08639, EC 5.4.2.2). Catalysed by phosphomannomutase / phosphoglucomutase: KUK_0934.
* 1D-myo-Inositol 3-phosphate => myo-Inositol. 1D-myo-Inositol 3-phosphate + H2O <=> myo-Inositol + Orthophosphate (R01187, EC 3.1.3.25). Catalysed by myo-inositol-1(or 4)-monophosphatase: ssyA (KUK_0461).
